1202713.3 (emmamglass/ProbioticsAndWomensHealth): Nitrotoluene degradation
Organism: Paenalcaligenes suwonensis
3 reactions and 2 genes.
The model file names no subsystems; reactions are grouped by the subsystem or pathway that their identifiers have in BiGG, VMH, KEGG or MetaCyc, so a group may be only a fragment of its pathway.
Gene identifiers with a prefix, such as dja:HY57_11380, appear to be sequence matches in KEGG and can belong to other species.

1. rxn07804, EC 1.-.-.-
   Trinitrotoluene + 2 NADPH + 2 H+ <=> 4-Hydroxylamino-2,6-dinitrotoluene + H2O + 2 NADP  (cytosol)
   Genes: dja:HY57_11380 or har:HEAR1430

2. rxn07807, EC 1.-.-.-
   2 NADH + 2 H+ + Trinitrotoluene <=> H2O + 2 NAD + 4-Hydroxylamino-2,6-dinitrotoluene  (cytosol)
   Genes: dja:HY57_11380 or har:HEAR1430

3. rxn07832, EC 1.-.-.-
   2 NADH + 2 H+ + Trinitrotoluene <=> 2-Hydroxylamino-4,6-dinitrotoluene + H2O + 2 NAD  (cytosol)
   Genes: dja:HY57_11380 or har:HEAR1430

Genes: dja:HY57_11380, har:HEAR1430